Beta-ketoadipate pathway in Paraburkholderia caballeronis

Class: Aromatic compound metabolism. Proteins placed by automatic annotation (unreviewed entries).

Sub-pathway: 5-oxo-4,5-dihydro-2-furylacetate from catechol
Step 1 of 3: catechol 1,2-dioxygenase (EC 1.13.11.1). Genes: SAMN05192542_11087 (A0A1H7RLR7)
  catechol + O2 = cis,cis-muconate + 2 H(+) [RHEA:23852]
Step 3 of 3: muconolactone Delta-isomerase (EC 5.3.3.4). Genes: SAMN05192542_11088 (A0A1H7RM92)
  (S)-muconolactone = (4,5-dihydro-5-oxofuran-2-yl)-acetate [RHEA:12348]
